MapMan bin: Nucleotide metabolism > deoxynucleotides > biosynthesis > ribonucleoside-diphosphate reductase heterodimer > large subunit
Species: Malus domestica
Database: MapMan bin assignment (PLAZA 5.0)
Identifier: 6.3.1.1.1
Parent bin: Nucleotide metabolism > deoxynucleotides > biosynthesis > ribonucleoside-diphosphate reductase heterodimer

Genes assigned to this bin (2):
- MD15G1339400
- MD01G1010100
